Organism: Ipomoea triloba

Inferred computationally, by protein orthology, from the curated rice pathway; names of forms and residue numbers follow that pathway's proteins.

Steps:

Step 1: Arginine decarboxylase
Equation: L-Arg => CO2 + AGM
Takes place in: cytosol
Enzyme or catalyst: Homologues of pyridoxal-dependent decarboxylase protein (LOC_OS06G04070.1), arginine decarboxylase activity (EC 4.1.1.19)
Where:
  L-Arg = L-argininium(1+)
  AGM = agmatinium(2+)
  Homologues of pyridoxal-dependent decarboxylase protein (LOC_OS06G04070.1) = any of LOC116029375, LOC116032565
Leads on, in another pathway, to: Agmatine deiminase

Members (2): LOC116029375, LOC116032565

Name of the pathway: Putrescine biosynthesis I
Plant Reactome R-ITR-1119447; GO: obsolete putrescine biosynthetic process from arginine (GO:0033388)

Parent pathway: Amine and polyamine biosynthesis